L-lysine biosynthesis via DAP pathway in Amycolatopsis vancoresmycina DSM 44592

Class: Amino-acid biosynthesis. Proteins placed by automatic annotation (unreviewed entries).

Sub-pathway: (S)-tetrahydrodipicolinate from L-aspartate
Step 2 of 4: aspartate-semialdehyde dehydrogenase (EC 1.2.1.11). Genes: asd (H480_43875, R1HH23)
  L-aspartate 4-semialdehyde + phosphate + NADP(+) = 4-phospho-L-aspartate + NADPH + H(+) [RHEA:24284]
Step 3 of 4: 4-hydroxy-tetrahydrodipicolinate synthase (EC 4.3.3.7). Genes: dapA (H480_29971, R1FZK4), dapA (H480_07968, R1I016), dapA (H480_04787, R1IGU9)
  L-aspartate 4-semialdehyde + pyruvate = (2S,4S)-4-hydroxy-2,3,4,5-tetrahydrodipicolinate + H2O + H(+) [RHEA:34171]
Step 4 of 4: 4-hydroxy-tetrahydrodipicolinate reductase (EC 1.17.1.8). Genes: dapB (H480_18022, R1G6T5)
  (S)-2,3,4,5-tetrahydrodipicolinate + NAD(+) + H2O = (2S,4S)-4-hydroxy-2,3,4,5-tetrahydrodipicolinate + NADH + H(+) [RHEA:35323]
  (S)-2,3,4,5-tetrahydrodipicolinate + NADP(+) + H2O = (2S,4S)-4-hydroxy-2,3,4,5-tetrahydrodipicolinate + NADPH + H(+) [RHEA:35331]

Sub-pathway: LL-2,6-diaminopimelate from (S)-tetrahydrodipicolinate (succinylase route)
Step 1 of 3: 2,3,4,5-tetrahydropyridine-2,6-dicarboxylate N-succinyltransferase (EC 2.3.1.117). Genes: dapD (H480_17180, R1G7A4)
  (S)-2,3,4,5-tetrahydrodipicolinate + succinyl-CoA + H2O = (S)-2-succinylamino-6-oxoheptanedioate + CoA [RHEA:17325]

Sub-pathway: DL-2,6-diaminopimelate from LL-2,6-diaminopimelate
Step 1 of 1: diaminopimelate epimerase (EC 5.1.1.7). Genes: dapF (H480_00410, R1GH80)
  (2S,6S)-2,6-diaminopimelate = meso-2,6-diaminopimelate [RHEA:15393]

Sub-pathway: L-lysine from DL-2,6-diaminopimelate
Step 1 of 1: diaminopimelate decarboxylase (EC 4.1.1.20). Genes: lysA (H480_18506, R1G6G6), lysA (H480_18284, R1I9L2)
  meso-2,6-diaminopimelate + H(+) = L-lysine + CO2 [RHEA:15101]
